# ABC transporters - Rhodopirellula sp. P2
KEGG pathway rhoi02010
Organism: Rhodopirellula sp. P2 (Prokaryotes > Bacteria > Planctomycetota > Rhodopirellula)
The steps and any description are KEGG's general ones. This genome's genes are matched to them by orthology.
Only part of this genome's gene assignments is listed here.
Class: Environmental Information Processing > Membrane transport

## Interactions and regulation (reference wiring, genes placed by orthology)
  Key: -> activation, -| inhibition, => induced expression, =| repressed expression, --- binding, -+- dissociation, ..> indirect effect, -/- lost interaction, ... state change.
  Orthophosphate is linked to the complex of pstB/PSR62_00755 [pstB] + pstC (relation type not given)
  Nitrate/Nitrite/Cyanate is linked to PSR62_21865 [nrtD] (relation type not given)
  Sodium cation is linked to PSR62_08290 [natA]/PSR62_10680 [natA] (relation type not given)
  Fe3+ is linked to PSR62_22095 [afuA] (relation type not given)
  Lipopolysaccharide is linked to the complex of lptB + PSR62_12190 [lptF] (relation type not given)
  Oligopeptide is linked to the complex of PSR62_23440 [oppF] + PSR62_23420 [oppA] (relation type not given)
  Zinc cation/Manganese/Fe2+ is linked to PSR62_24130 [troB] (relation type not given)
  AI-2/D-Ribose/D-Xylose is linked to the complex of PSR62_03335 [rbsA] group (PSR62_03335 [rbsA], PSR62_04925 [rbsA], PSR62_11825 [rbsA], PSR62_16110 [rbsA]) + PSR62_08955 [rbsB]/PSR62_16100 [rbsB] (relation type not given)
  sn-Glycerol 3-phosphate is linked to PSR62_07800 [ugpC] (relation type not given)

## Genes
  PSR62_22095: extracellular solute-binding protein [K02012]
  PSR62_00755: phosphate ABC transporter ATP-binding protein [K02036; EC 7.3.2.1]
  pstB (PSR62_09175): (GenBank) phosphate ABC transporter ATP-binding protein PstB [K02036; EC 7.3.2.1]
  pstC (PSR62_00765): phosphate transport system permease protein [K02037]
  pstC (PSR62_09165): phosphate transport system permease protein [K02037]
  PSR62_04415: ABC transporter permease [K05685; EC 7.6.2.-]
  PSR62_07800: ABC transporter ATP-binding protein [K05816; EC 7.6.2.10]
  rbsD (PSR62_16095): (GenBank) D-ribose pyranase [K06726; EC 5.4.99.62]
  lptB (PSR62_13680): (GenBank) LPS export ABC transporter ATP-binding protein [K06861; EC 7.5.2.5]
  PSR62_12190: LptF/LptG family permease [K07091]
  PSR62_08290: ATP-binding cassette domain-containing protein [K09697; EC 7.2.2.4]
  PSR62_10680: ATP-binding cassette domain-containing protein [K09697; EC 7.2.2.4]
  PSR62_08955: substrate-binding domain-containing protein [K10439]
  PSR62_16100: D-ribose ABC transporter substrate-binding protein [K10439]
  PSR62_03335: sugar ABC transporter ATP-binding protein [K10441; EC 7.5.2.7]
  PSR62_04925: sugar ABC transporter ATP-binding protein [K10441; EC 7.5.2.7]
  PSR62_11825: sugar ABC transporter ATP-binding protein [K10441; EC 7.5.2.7]
  PSR62_16110: sugar ABC transporter ATP-binding protein [K10441; EC 7.5.2.7]
  PSR62_23440: ATP-binding cassette domain-containing protein [K10823]
  PSR62_03555: ABC transporter ATP-binding protein [K11085; EC 7.5.2.6]
  PSR62_24130: ABC transporter ATP-binding protein [K11710; EC 7.2.2.5]
  PSR62_21865: ABC transporter ATP-binding protein [K15579]
  PSR62_23420: peptide ABC transporter substrate-binding protein [K15580]
